Pathway: Glutathione metabolism - Acanthaster planci (crown-of-thorns starfish)
KEGG pathway aplc00480
Organism: Acanthaster planci (crown-of-thorns starfish) (Eukaryotes > Animals > other Deuterostomes > Echinoderms)
Projected from a reference pathway through KEGG orthologs, so not all of it need apply to this organism.
Class: Metabolism > Metabolism of other amino acids

[Glutathione biosynthesis, glutamate => glutathione (module M00118, complete in this genome)]
1) L-Glutamate => gamma-L-Glutamyl-L-cysteine. ATP + L-Glutamate + L-Cysteine <=> ADP + Orthophosphate + gamma-L-Glutamyl-L-cysteine (R00894, EC 6.3.2.2). Catalysed by glutamate---cysteine ligase catalytic subunit: gclc (110975346); glutamate---cysteine ligase regulatory subunit: gclm (110976392).
2) gamma-L-Glutamyl-L-cysteine => Glutathione. ATP + gamma-L-Glutamyl-L-cysteine + Glycine <=> ADP + Orthophosphate + Glutathione (R00497, EC 6.3.2.3). Catalysed by glutathione synthase: 110975626, 110975686.

[Further reactions]
- gamma-L-Glutamyl-L-cysteine => L-Cysteine + 5-Oxoproline. gamma-L-Glutamyl-L-cysteine <=> 5-Oxoproline + L-Cysteine (R02743, EC 4.3.2.9). Catalysed by gamma-glutamylcyclotransferase: LOC110981324 (110981324), LOC110981356 (110981356).
- 5-Oxoproline => L-Glutamate. ATP + 5-Oxoproline + 2 H2O <=> ADP + Orthophosphate + L-Glutamate (R00251, EC 3.5.2.9). Catalysed by 5-oxoprolinase (ATP-hydrolysing): oplah (110986079).
- NADPH + Glutathione disulfide => NADP+ + Glutathione. 2 Glutathione + NADP+ <=> Glutathione disulfide + NADPH + H+ (R00115, EC 1.8.1.7). Catalysed by glutathione reductase (NADPH): gsr (110977829).
- Glutathione => Glutathione disulfide. Hydrogen peroxide + 2 Glutathione <=> Glutathione disulfide + 2 H2O (R00274, EC 1.11.1.9). Catalysed by glutathione peroxidase: 110973755, 110973972, gpx7 (110985165), 110987829, 110987837.
- Glutathione => Cys-Gly + L-Glutamate. Glutathione + H2O <=> Cys-Gly + L-Glutamate (R00494, EC 3.4.19.13). Catalysed by gamma-glutamyltranspeptidase / glutathione hydrolase: 110980857; gamma-glutamyltranspeptidase / glutathione hydrolase / leukotriene-C4 hydrolase: 110976947, 110977001, ggt7 (110979564), 110984839, 110987616, 110987626, 110987897, 110989061, 110989080, 110989081, 110989082.
- Cys-Gly => Glycine + L-Cysteine. Cys-Gly + H2O <=> L-Cysteine + Glycine (R00899, EC 3.4.11.1, 3.4.11.2). Catalysed by leucyl aminopeptidase: 110990010; aminopeptidase N: 110974485, 110974486, 110975999, 110986589, 110986592, 110986598; cytosol aminopeptidase: 110987883.
- Glutathione + L-Amino acid => (5-L-Glutamyl)-L-amino acid + Cys-Gly. Glutathione + L-Amino acid <=> Cys-Gly + (5-L-Glutamyl)-L-amino acid (R01262, EC 2.3.2.2). Catalysed by gamma-glutamyltranspeptidase / glutathione hydrolase: 110980857; gamma-glutamyltranspeptidase / glutathione hydrolase / leukotriene-C4 hydrolase: 110976947, 110977001, ggt7, 110984839, 110987616, 110987626, 110987897, 110989061, 110989080, 110989081, 110989082.
- (5-L-Glutamyl)-L-amino acid <=> 5-Oxoproline + L-Amino acid (R03749, EC 4.3.2.9). Catalysed by gamma-glutamylcyclotransferase: LOC110981324, LOC110981356.
- Glutathione => Glutathione disulfide. Insulin + 2 Glutathione <=> Reduced insulin + Glutathione disulfide (R02824, EC 1.8.4.2). Catalysed by protein-disulfide reductase (glutathione): 110977703.
- Glutathione => Glutathione disulfide. Lipid hydroperoxide + 2 Glutathione <=> Lipid + Glutathione disulfide + 2 H2O (R03167, EC 1.11.1.12). Catalysed by phospholipid-hydroperoxide glutathione peroxidase: 110989974.
- RX + Glutathione => R-S-Glutathione. RX + Glutathione <=> Halide + R-S-Glutathione (R03522, EC 2.5.1.18). Catalysed by glutathione S-transferase: 110974037, 110974044, 110976545, 110976586, 110976587, 110976637, 110976638, 110976641, 110976675, 110976697, 110976700, 110978936, 110980055, 110980069, 110980113, 110981539, 110984454, 110987830; prostaglandin-H2 D-isomerase / glutathione transferase: 110973028, synthase-like, 110973259, 110973615, 110974055, 110974076, 110974264, 110976750, 110976867, 110977532, 110977533, 110977534, 110977541, 110977566, 110977567, 110980428, 110981211, 110983284, 110987322, 110989724, 110991209; glutathione S-transferase P: 110973104, 110977486, 110989966.
- R-S-Glutathione => R-S-Cysteinylglycine + L-Glutamate. R-S-Glutathione + H2O <=> R-S-Cysteinylglycine + L-Glutamate (R03916, EC 2.3.2.2). Catalysed by gamma-glutamyltranspeptidase / glutathione hydrolase: 110980857; gamma-glutamyltranspeptidase / glutathione hydrolase / leukotriene-C4 hydrolase: 110976947, 110977001, ggt7, 110984839, 110987616, 110987626, 110987897, 110989061, 110989080, 110989081, 110989082.
- R-S-Cysteinylglycine => S-Substituted L-cysteine + Glycine. R-S-Cysteinylglycine + H2O <=> S-Substituted L-cysteine + Glycine (R04951, EC 3.4.11.1, 3.4.11.2). Catalysed by leucyl aminopeptidase: 110990010; aminopeptidase N: 110974485, 110974486, 110975999, 110986589, 110986592, 110986598; cytosol aminopeptidase: 110987883.
- Glutathione => Glutathione disulfide. Protein dithiol + Glutathione disulfide <=> Protein disulfide + 2 Glutathione (R03915, EC 1.8.4.2). Catalysed by protein-disulfide reductase (glutathione): 110977703.
- Glutathione <=> Cys-Gly + 5-Oxoproline (R11861, EC 4.3.2.7). Catalysed by glutathione-specific gamma-glutamylcyclotransferase: chac2 (110975169), chac1 (110975255).
- Glutathione => Glutathione disulfide. 2 Glutathione + ROOH <=> Glutathione disulfide + H2O + ROH (R12578, EC 1.11.1.27). Catalysed by peroxiredoxin 6: prdx6 (110976308).
- Spermidine => Spermine. S-Adenosylmethioninamine + Spermidine <=> 5'-Methylthioadenosine + Spermine (R02869, EC 2.5.1.22). Catalysed by spermine synthase: 110984481.
- Tryparedoxin => Tryparedoxin disulfide. 2'-Deoxyribonucleoside diphosphate + Tryparedoxin disulfide + H2O <=> Ribonucleoside diphosphate + Tryparedoxin (R08363, EC 1.17.4.1). Catalysed by ribonucleoside-diphosphate reductase subunit M1: rrm1 (110976922); ribonucleoside-diphosphate reductase subunit M2: 110979313, 110980173.
- Trypanothione => Trypanothione disulfide. 2'-Deoxyribonucleoside diphosphate + Trypanothione disulfide + H2O <=> Ribonucleoside diphosphate + Trypanothione (R08364, EC 1.17.4.1). Catalysed by ribonucleoside-diphosphate reductase subunit M1: rrm1; ribonucleoside-diphosphate reductase subunit M2: 110979313, 110980173.
- NADP+ => NADPH. Isocitrate + NADP+ <=> 2-Oxoglutarate + CO2 + NADPH + H+ (R00267, EC 1.1.1.42). Catalysed by isocitrate dehydrogenase: idh2 (110978102), idh1 (110982381).
- NADP+ => NADPH. 6-Phospho-D-gluconate + NADP+ <=> D-Ribulose 5-phosphate + CO2 + NADPH + H+ (R01528, EC 1.1.1.44). Catalysed by 6-phosphogluconate dehydrogenase: pgd (110989840).
- NADP+ => NADPH. beta-D-Glucose 6-phosphate + NADP+ <=> D-Glucono-1,5-lactone 6-phosphate + NADPH + H+ (R02736, EC 1.1.1.363, 1.1.1.49). Catalysed by glucose-6-phosphate 1-dehydrogenase: g6pd (110990171).
- L-Ornithine => Putrescine. L-Ornithine <=> Putrescine + CO2 (R00670, EC 4.1.1.17). Catalysed by ornithine decarboxylase: 110978035, odc1 (110978162), 110978980.
- Putrescine => Spermidine. S-Adenosylmethioninamine + Putrescine <=> 5'-Methylthioadenosine + Spermidine (R01920, EC 2.5.1.16). Catalysed by spermidine synthase: srm (110982648), 110982690.
- Cadaverine => Aminopropylcadaverine. S-Adenosylmethioninamine + Cadaverine <=> 5'-Methylthioadenosine + Aminopropylcadaverine (R08359, EC 2.5.1.16). Catalysed by spermidine synthase: srm, 110982690.

[Compounds on the reference map, across all species]
NADPH; NADP+; Acetyl-CoA; L-Glutamate; Glycine; Glutathione; Ascorbate; L-Ornithine; L-Cysteine; Glutathione disulfide; Putrescine; L-Amino acid; Spermidine; gamma-L-Glutamyl-L-cysteine; Spermine; RX; Cys-Gly; Cadaverine; 5-Oxoproline; Trypanothione; R-S-Glutathione; Trypanothione disulfide; Bis-gamma-glutamylcystine; (5-L-Glutamyl)-L-amino acid; Dehydroascorbate; S-Substituted L-cysteine; S-Substituted N-acetyl-L-cysteine; R-S-Cysteinylglycine; Glutathionylspermidine; Glutathionylspermine; Bis(glutathionyl)spermine; Bis(glutathionyl)spermine disulfide; Aminopropylcadaverine; Glutathionylaminopropylcadaverine; Homotrypanothione; Homotrypanothione disulfide; Tryparedoxin; Tryparedoxin disulfide

[Modules complete in this genome]
- Glutathione biosynthesis, glutamate => glutathione (M00118)

[Related pathways]
- Arginine biosynthesis; Alanine, aspartate and glutamate metabolism; Cysteine and methionine metabolism; Taurine and hypotaurine metabolism
